MapMan bin: RNA processing > pre-mRNA splicing > U1/U2/U4/U5-associated Sm accessory ribonucleoprotein complex
Species: Chlamydomonas reinhardtii
Database: MapMan bin assignment (PLAZA 5.0)
Identifier: 16.2.2
Parent bin: RNA processing > pre-mRNA splicing
Child terms with annotated genes: RNA processing > pre-mRNA splicing > U1/U2/U4/U5-associated Sm accessory ribonucleoprotein complex > component Sm-B (1); RNA processing > pre-mRNA splicing > U1/U2/U4/U5-associated Sm accessory ribonucleoprotein complex > component Sm-D1 (1); RNA processing > pre-mRNA splicing > U1/U2/U4/U5-associated Sm accessory ribonucleoprotein complex > component Sm-D2 (1); RNA processing > pre-mRNA splicing > U1/U2/U4/U5-associated Sm accessory ribonucleoprotein complex > component Sm-D3 (1); RNA processing > pre-mRNA splicing > U1/U2/U4/U5-associated Sm accessory ribonucleoprotein complex > component Sm-E (1); RNA processing > pre-mRNA splicing > U1/U2/U4/U5-associated Sm accessory ribonucleoprotein complex > component Sm-F (1); RNA processing > pre-mRNA splicing > U1/U2/U4/U5-associated Sm accessory ribonucleoprotein complex > component Sm-G (1)

RNA processing > pre-mRNA splicing > U1/U2/U4/U5-associated Sm accessory ribonucleoprotein complex > component Sm-B (1):
CHLRE_14g611150v5

RNA processing > pre-mRNA splicing > U1/U2/U4/U5-associated Sm accessory ribonucleoprotein complex > component Sm-D1 (1):
- CHLRE_16g665400v5 (uncharacterized protein)

RNA processing > pre-mRNA splicing > U1/U2/U4/U5-associated Sm accessory ribonucleoprotein complex > component Sm-D2 (1):
CHLRE_10g453450v5

RNA processing > pre-mRNA splicing > U1/U2/U4/U5-associated Sm accessory ribonucleoprotein complex > component Sm-D3 (1):
- CHLRE_10g455300v5 (uncharacterized protein)

RNA processing > pre-mRNA splicing > U1/U2/U4/U5-associated Sm accessory ribonucleoprotein complex > component Sm-E (1):
- CHLRE_08g385200v5 (uncharacterized protein)

RNA processing > pre-mRNA splicing > U1/U2/U4/U5-associated Sm accessory ribonucleoprotein complex > component Sm-F (1):
CHLRE_05g241300v5

RNA processing > pre-mRNA splicing > U1/U2/U4/U5-associated Sm accessory ribonucleoprotein complex > component Sm-G (1):
- CHLRE_13g566050v5 (uncharacterized protein)
